Path2Models BMID000000142142: Styrene degradation
Organism: Polaribacter sp. MED152
4 reactions and 3 genes.
The model assigns no subsystems; reactions are grouped by the KEGG pathway of their KEGG reaction, so a group may be only a fragment of its pathway. Arrows are two-way because the pipeline did not curate directions.

- H(+) + 4-maleylacetoacetate ⇌ homogentisate + dioxygen in the intracellular. Homogentisate:oxygen 1,2-oxidoreductase (decyclizing) (EC 1.13.11.5), encoded by MED152_09360.
- H2O + 4-fumarylacetoacetate(2-) ⇌ H(+) + acetoacetate + fumarate(2-) in the intracellular. 4-fumarylacetoacetate fumarylhydrolase (EC 3.7.1.2), encoded by MED152_02970.
- H(+) + H2O + 2-phenylacetamide ⇌ H(+) + NH4(+) + phenylacetate in the intracellular. 2-phenylacetamide amidohydrolase (EC 3.5.1.4), encoded by MED152_03960.
- H2O + acrylamide ⇌ acrylate + NH4(+) in the intracellular. R05551 (EC 3.5.1.4, 3.5.1.49), encoded by MED152_03960.

Genes: MED152_09360, MED152_02970, MED152_03960